Organism: Flavobacterium cellulosilyticum. Proteins placed by automatic annotation (unreviewed entries).

Sub-pathway: 7,8-diaminononanoate from 8-amino-7-oxononanoate (SAM route)
Step 1 of 1: adenosylmethionine--8-amino-7-oxononanoate transaminase (EC 2.6.1.62). Genes: bioA (E0F76_02175, A0A4R5CPK3)
  (8S)-8-amino-7-oxononanoate + S-adenosyl-L-methionine = S-adenosyl-4-methylsulfanyl-2-oxobutanoate + (7R,8S)-7,8-diammoniononanoate [RHEA:16861]

Sub-pathway: biotin from 7,8-diaminononanoate
Step 1 of 2: dethiobiotin synthase (EC 6.3.3.3). Genes: bioD (E0F76_02180, A0A4R5CIE6)
  (7R,8S)-7,8-diammoniononanoate + CO2 + ATP = (4R,5S)-dethiobiotin + ADP + phosphate + 3 H(+) [RHEA:15805]
  (7R,8S)-8-amino-7-(carboxyamino)nonanoate + ATP = (4R,5S)-dethiobiotin + ADP + phosphate + H(+) [RHEA:63684]
Step 2 of 2: biotin synthase (EC 2.8.1.6). Genes: bioB (E0F76_02430, A0A4R5CPT8)
  (4R,5S)-dethiobiotin + (sulfur carrier)-SH + 2 reduced [2Fe-2S]-[ferredoxin] + 2 S-adenosyl-L-methionine = (sulfur carrier)-H + biotin + 2 5'-deoxyadenosine + 2 L-methionine + 2 oxidized [2Fe-2S]-[ferredoxin] [RHEA:22060]

Pathway: biotin biosynthesis (cofactor biosynthesis) in Flavobacterium cellulosilyticum.
